N-acetylneuraminate degradation in Streptococcus suis BM407

Class: Amino-sugar metabolism. Proteins placed by automatic annotation (unreviewed entries).

Sub-pathway: D-fructose 6-phosphate from N-acetylneuraminate
Step 3 of 5: N-acylglucosamine-6-phosphate 2-epimerase (EC 5.1.3.9). Genes: nanE (SSUBM407_0559, A0A0H3N2R7)
  an N-acyl-D-glucosamine 6-phosphate = an N-acyl-D-mannosamine 6-phosphate [RHEA:23932]
Step 5 of 5: glucosamine-6-phosphate deaminase (EC 3.5.99.6). Genes: nagB (SSUBM407_1233, A0A0H3MWE2)
  alpha-D-glucosamine 6-phosphate + H2O = beta-D-fructose 6-phosphate + NH4(+) [RHEA:12172]
